A KEGG organism pathway
Organism: Eumetopias jubatus (Steller sea lion) (Eukaryotes > Animals > Mammals > Carnivora)
Projected from a reference pathway through KEGG orthologs, so not all of it need apply to this organism.

Reaction sequence 1:
1. Choline => Choline phosphate. ATP + Choline <=> ADP + Choline phosphate (R01021, EC 2.7.1.32). Catalysed by choline/ethanolamine kinase: CHKB (114218405), CHKA (114220460).
2. Choline phosphate => CDP-choline. CTP + Choline phosphate <=> Diphosphate + CDP-choline (R01890, EC 2.7.7.15). Catalysed by choline-phosphate cytidylyltransferase: PCYT1A (114207030), PCYT1B (114223595).
3. CDP-choline => Phosphatidylcholine. CDP-choline + 1,2-Diacyl-sn-glycerol <=> CMP + Phosphatidylcholine (R01321, EC 2.7.8.2). Catalysed by diacylglycerol cholinephosphotransferase: CHPT1 (114222950); choline/ethanolamine phosphotransferase: CEPT1 (114207885).

Reaction sequence 2:
1. Phosphatidylethanolamine => Phosphatidyl-N-methylethanolamine. S-Adenosyl-L-methionine + Phosphatidylethanolamine <=> S-Adenosyl-L-homocysteine + Phosphatidyl-N-methylethanolamine (R02056, EC 2.1.1.17). Catalysed by phosphatidylethanolamine/phosphatidyl-N-methylethanolamine N-methyltransferase: PEMT (114198176).
2. Phosphatidyl-N-methylethanolamine => Phosphatidyl-N-dimethylethanolamine. S-Adenosyl-L-methionine + Phosphatidyl-N-methylethanolamine <=> S-Adenosyl-L-homocysteine + Phosphatidyl-N-dimethylethanolamine (R03424, EC 2.1.1.71). Catalysed by phosphatidylethanolamine/phosphatidyl-N-methylethanolamine N-methyltransferase: PEMT.
3. Phosphatidyl-N-dimethylethanolamine => Phosphatidylcholine. S-Adenosyl-L-methionine + Phosphatidyl-N-dimethylethanolamine <=> S-Adenosyl-L-homocysteine + Phosphatidylcholine (R01320, EC 2.1.1.71). Catalysed by phosphatidylethanolamine/phosphatidyl-N-methylethanolamine N-methyltransferase: PEMT.

Reaction sequence 3:
1. Ethanolamine => Ethanolamine phosphate. ATP + Ethanolamine <=> ADP + Ethanolamine phosphate (R01468, EC 2.7.1.82). Catalysed by ethanolamine kinase: ETNK1 (114216621), ETNK2 (114222034); choline/ethanolamine kinase: CHKB, CHKA.
2. Ethanolamine phosphate => CDP-ethanolamine. CTP + Ethanolamine phosphate <=> Diphosphate + CDP-ethanolamine (R02038, EC 2.7.7.14). Catalysed by ethanolamine-phosphate cytidylyltransferase: PCYT2 (114216310).
3. CDP-ethanolamine => Phosphatidylethanolamine. CDP-ethanolamine + 1,2-Diacyl-sn-glycerol <=> CMP + Phosphatidylethanolamine (R02057, EC 2.7.8.1). Catalysed by ethanolaminephosphotransferase: SELENOI (114205996); choline/ethanolamine phosphotransferase: CEPT1.

Reaction sequence 4 (genes listed for only part of it):
1. Phosphatidate => CDP-diacylglycerol. CTP + Phosphatidate <=> Diphosphate + CDP-diacylglycerol (R01799, EC 2.7.7.41). Catalysed by phosphatidate cytidylyltransferase: CDS2 (114220682), CDS1 (114224872).
2. CDP-diacylglycerol => Phosphatidylserine. Reaction R01800. No gene is listed for this step.
3. Phosphatidylserine => Phosphatidylethanolamine. Phosphatidylserine <=> Phosphatidylethanolamine + CO2 (R02055, EC 4.1.1.65). Catalysed by phosphatidylserine decarboxylase: PISD (114225217).

Further reactions:
  Choline => Acetylcholine. Acetyl-CoA + Choline <=> CoA + Acetylcholine (R01023, EC 2.3.1.6). Catalysed by choline O-acetyltransferase: CHAT (114205453).
  Acetylcholine => Choline. Acetylcholine + H2O <=> Choline + Acetate (R01026, EC 3.1.1.7). Catalysed by acetylcholinesterase: ACHE (114214451).
  Choline phosphate => Choline. Choline phosphate + H2O <=> Choline + Orthophosphate (R06871, EC 3.1.3.75). Catalysed by phosphoethanolamine/phosphocholine phosphatase: PHOSPHO1 (114201151).
  Phosphatidylcholine => Phosphatidate. Phosphatidylcholine + H2O <=> Phosphatidate + Choline (R01310, EC 3.1.4.4). Catalysed by phospholipase D1/2: PLD1 (114206976), PLD2 (114225446); phospholipase D3/4: PLD3 (114202459), PLD4 (114203326), 114203328.
  Phosphatidate => 1,2-Diacyl-sn-glycerol. Phosphatidate + H2O <=> 1,2-Diacyl-sn-glycerol + Orthophosphate (R02239, EC 3.1.3.4). Catalysed by phospholipid phosphatase: PLPP3 (114212111), PLPP1 (114221020), PLPP2 (114226349); phosphatidate phosphatase LPIN: LPIN2 (114200309), LPIN1 (114205859), LPIN3 (114223188); diacylglycerol diphosphate phosphatase / phosphatidate phosphatase: 114202787, PLPP5 (114202795), PLPP4 (114223090).
  1,2-Diacyl-sn-glycerol => Phosphatidate. ATP + 1,2-Diacyl-sn-glycerol <=> ADP + Phosphatidate (R02240, EC 2.7.1.107). Catalysed by diacylglycerol kinase (ATP): DGKQ (114196464), DGKK (114200696), DGKE (114200710), DGKG (114207022), DGKD (114210744), DGKI (114211632), DGKH (114212353), DGKA (114214908), DGKZ (114215327), DGKB (114221089).
  Phosphatidylcholine => 1-Acyl-sn-glycero-3-phosphocholine. Phosphatidylcholine + H2O <=> 1-Acyl-sn-glycero-3-phosphocholine + Fatty acid (R01315, EC 3.1.1.4). Catalysed by secretory phospholipase A2: 114203590, PLA2G2F (114203591), PLA2G5 (114213149), PLA2G2E (114213177), PLA2G2F (114213263), 114213395, PLA2G12B (114214227), PLA2G1B (114219160), PLA2G10 (114219868), PLA2G12A (114222681), PLA2G3 (114225152); phospholipase B1, membrane-associated: PLB1 (114205893); cytosolic phospholipase A2: PLA2G4E (114201653), PLA2G4D (114201670), PLA2G4F (114201676), PLA2G4B (114201677), PLA2G4A (114222866); calcium-independent phospholipase A2: PLA2G6 (114218422); HRAS-like suppressor 3: PLAAT3 (114220295).
  1-Acyl-sn-glycero-3-phosphocholine => Phosphatidylcholine. Acyl-CoA + 1-Acyl-sn-glycero-3-phosphocholine <=> CoA + Phosphatidylcholine (R01318, EC 2.3.1.23). Catalysed by lysophosphatidylcholine acyltransferase / lyso-PAF acetyltransferase: LPCAT1 (114198552), LPCAT2 (114200575); lysophospholipid acyltransferase: LPCAT4 (114221461); lysophospholipid acyltransferase 5: LPCAT3 (114222493).
  Phosphatidylcholine => 2-Acyl-sn-glycero-3-phosphocholine. Phosphatidylcholine + H2O <=> 2-Acyl-sn-glycero-3-phosphocholine + Fatty acid (R01316, EC 3.1.1.32). Catalysed by HRAS-like suppressor 3: PLAAT3.
  Phosphatidylcholine => 1-Acyl-sn-glycero-3-phosphocholine. Phosphatidylcholine + Sterol <=> 1-Acyl-sn-glycero-3-phosphocholine + Steryl ester (R02114, EC 2.3.1.43). Catalysed by lecithin-cholesterol acyltransferase: LCAT (114200087).
  1-Acyl-sn-glycero-3-phosphocholine => sn-Glycero-3-phosphocholine. 1-Acyl-sn-glycero-3-phosphocholine + H2O <=> sn-Glycero-3-phosphocholine + Fatty acid (R02746, EC 3.1.1.5). Catalysed by lysophospholipase I: LYPLA1 (114220873); lysophospholipase III: PLA2G15 (114203325); phospholipase B1, membrane-associated: PLB1; lysophospholipid hydrolase: PNPLA6 (114200820), PNPLA7 (114201747).
  sn-Glycero-3-phosphocholine => sn-Glycerol 3-phosphate + Choline. sn-Glycero-3-phosphocholine + H2O <=> Choline + sn-Glycerol 3-phosphate (R01030, EC 3.1.4.2). Catalysed by glycerophosphocholine phosphodiesterase GPCPD1: GPCPD1 (114216418); glycerophosphocholine phosphodiesterase: GDPD5 (114218759).
  sn-Glycerol 3-phosphate <=> Glycerone phosphate. sn-Glycerol 3-phosphate + NAD+ <=> Glycerone phosphate + NADH + H+ (R00842, EC 1.1.1.8). Catalysed by glycerol-3-phosphate dehydrogenase (NAD+): GPD1L (114212273), GPD1 (114225697).
  Glycerone phosphate => Acylglycerone phosphate. Acyl-CoA + Glycerone phosphate <=> CoA + Acylglycerone phosphate (R01013, EC 2.3.1.42). Catalysed by glyceronephosphate O-acyltransferase: GNPAT (114210265).
  1-Acyl-sn-glycerol 3-phosphate => Phosphatidate. Phosphatidate + CoA <=> 1-Acyl-sn-glycerol 3-phosphate + Acyl-CoA (R02241, EC 2.3.1.51). Catalysed by lysophosphatidate acyltransferase: AGPAT2 (114201888), AGPAT1 (114222154); lysocardiolipin and lysophospholipid acyltransferase: LCLAT1 (114205864); lysophospholipid acyltransferase 1/2: MBOAT2 (114205931), MBOAT1 (114212496); lysophosphatidic acid acyltransferase / lysophosphatidylinositol acyltransferase: AGPAT4 (114209286), AGPAT3 (114226376); lysophosphatidiate acyltransferase: AGPAT5 (114206216).
  sn-Glycerol 3-phosphate <=> Glycerone phosphate. sn-Glycerol 3-phosphate + FAD <=> Glycerone phosphate + FADH2 (R00848, EC 1.1.5.3). Catalysed by glycerol-3-phosphate dehydrogenase: GPD2 (114216457).
  sn-Glycerol 3-phosphate => 1-Acyl-sn-glycerol 3-phosphate. sn-Glycerol 3-phosphate + Acyl-CoA <=> 1-Acyl-sn-glycerol 3-phosphate + CoA (R00851, EC 2.3.1.15). Catalysed by glycerol-3-phosphate O-acyltransferase 1/2: GPAM (114200036), GPAT2 (114219704); glycerol-3-phosphate O-acyltransferase 3/4: GPAT4 (114224840), GPAT3 (114224924).
  CDP-glycerol => sn-Glycerol 3-phosphate. CDP-glycerol + H2O <=> CMP + sn-Glycerol 3-phosphate (R00855, EC 3.6.1.16). Catalysed by manganese-dependent ADP-ribose/CDP-alcohol diphosphatase: ADPRM (114225347).
  Phosphatidylcholine => Phosphatidylserine. Phosphatidylcholine + L-Serine <=> Phosphatidylserine + Choline (R07377). Catalysed by phosphatidylserine synthase 1: PTDSS1 (114214074).
  Phosphatidylserine => 2-Acyl-sn-glycero-3-phosphoserine. Phosphatidylserine + H2O <=> 2-Acyl-sn-glycero-3-phosphoserine + Fatty acid (R04034, EC 3.1.1.111, 3.1.1.32). Catalysed by phosphatidylserine sn-1 acylhydrolase: PLA1A (114214775); HRAS-like suppressor 3: PLAAT3.
  2-Acyl-sn-glycero-3-phosphocholine => sn-Glycero-3-phosphocholine. 2-Acyl-sn-glycero-3-phosphocholine + H2O <=> sn-Glycero-3-phosphocholine + Fatty acid (R02747, EC 3.1.1.5). Catalysed by lysophospholipase II: LYPLA2 (114217135); phospholipase B1, membrane-associated: PLB1; lysophospholipid hydrolase: PNPLA6, PNPLA7.
  Phosphatidylethanolamine => Phosphatidate. Phosphatidylethanolamine + H2O <=> Ethanolamine + Phosphatidate (R02051, EC 3.1.4.4). Catalysed by phospholipase D1/2: PLD1, PLD2; phospholipase D3/4: PLD3, PLD4, 114203328.
  Phosphatidylethanolamine => Ethanolamine phosphate + 1,2-Diacyl-sn-glycerol. Phosphatidylethanolamine + H2O <=> 1,2-Diacyl-sn-glycerol + Ethanolamine phosphate (R02052, EC 3.1.4.62). Catalysed by sphingomyelin synthase / ceramide phosphoethanolamine synthase / phosphatidylethanolamine phospholipase C: SGMS1 (114210244), SGMS2 (114222650); ceramide phosphoethanolamine synthase / phosphatidylethanolamine phospholipase C: SAMD8 (114214205).
  Ethanolamine phosphate => Acetaldehyde. Ethanolamine phosphate + H2O <=> Acetaldehyde + Ammonia + Orthophosphate (R00748, EC 4.2.3.2). Catalysed by ethanolamine-phosphate phospho-lyase: ETNPPL (114222684).
  Ethanolamine phosphate => Ethanolamine. Ethanolamine phosphate + H2O <=> Ethanolamine + Orthophosphate (R06870, EC 3.1.3.75). Catalysed by phosphoethanolamine/phosphocholine phosphatase: PHOSPHO1.
  Phosphatidylethanolamine => 1-Acyl-sn-glycero-3-phosphoethanolamine. Phosphatidylethanolamine + H2O <=> 1-Acyl-sn-glycero-3-phosphoethanolamine + Fatty acid (R02053, EC 3.1.1.4). Catalysed by secretory phospholipase A2: 114203590, PLA2G2F, PLA2G5, PLA2G2E, 114213395, PLA2G12B, PLA2G1B, PLA2G10, PLA2G12A, PLA2G3; phospholipase B1, membrane-associated: PLB1; cytosolic phospholipase A2: PLA2G4E, PLA2G4D, PLA2G4F, PLA2G4B, PLA2G4A; calcium-independent phospholipase A2: PLA2G6; HRAS-like suppressor 3: PLAAT3.
  1-Acyl-sn-glycero-3-phosphoethanolamine => sn-Glycero-3-phosphoethanolamine. 1-Acyl-sn-glycero-3-phosphoethanolamine + H2O <=> Fatty acid + sn-Glycero-3-phosphoethanolamine (R03416, EC 3.1.1.5). Catalysed by lysophospholipase I: LYPLA1; phospholipase B1, membrane-associated: PLB1; lysophospholipid hydrolase: PNPLA6, PNPLA7.
  sn-Glycero-3-phosphoethanolamine => Ethanolamine + sn-Glycerol 3-phosphate. sn-Glycero-3-phosphoethanolamine + H2O <=> Ethanolamine + sn-Glycerol 3-phosphate (R01470, EC 3.1.4.2). Catalysed by glycerophosphocholine phosphodiesterase GPCPD1: GPCPD1; glycerophosphocholine phosphodiesterase: GDPD5.
  1-Acyl-sn-glycero-3-phosphoethanolamine => Phosphatidylethanolamine. Phosphatidylethanolamine + CoA <=> 1-Acyl-sn-glycero-3-phosphoethanolamine + Acyl-CoA (R04480, EC 2.3.1.23). Catalysed by lysophospholipid acyltransferase: LPCAT4; lysophospholipid acyltransferase 5: LPCAT3; lysophospholipid acyltransferase 1/2: MBOAT2, MBOAT1.
  Phosphatidylethanolamine => 2-Acyl-sn-glycero-3-phosphoethanolamine. Phosphatidylethanolamine + H2O <=> 2-Acyl-sn-glycero-3-phosphoethanolamine + Fatty acid (R02054, EC 3.1.1.32). Catalysed by HRAS-like suppressor 3: PLAAT3.
  2-Acyl-sn-glycero-3-phosphoethanolamine => sn-Glycero-3-phosphoethanolamine. 2-Acyl-sn-glycero-3-phosphoethanolamine + H2O <=> Fatty acid + sn-Glycero-3-phosphoethanolamine (R03417, EC 3.1.1.5). Catalysed by lysophospholipase II: LYPLA2; phospholipase B1, membrane-associated: PLB1; lysophospholipid hydrolase: PNPLA6, PNPLA7.
  Phosphatidylethanolamine => Phosphatidylserine. Phosphatidylethanolamine + L-Serine <=> Phosphatidylserine + Ethanolamine (R07376, EC 2.7.8.29). Catalysed by phosphatidylserine synthase 2: PTDSS2 (114201557).
  CDP-diacylglycerol => Phosphatidylglycerophosphate. CDP-diacylglycerol + sn-Glycerol 3-phosphate <=> CMP + Phosphatidylglycerophosphate (R01801, EC 2.7.8.5). Catalysed by CDP-diacylglycerol---glycerol-3-phosphate 3-phosphatidyltransferase: PGS1 (114216069).
  CDP-diacylglycerol + Phosphatidylglycerol => Cardiolipin. Phosphatidylglycerol + CDP-diacylglycerol <=> Cardiolipin + CMP (R02030, EC 2.7.8.41). Catalysed by cardiolipin synthase (CMP-forming): CRLS1 (114216432).
  Monolysocardiolipin => Cardiolipin. Acyl-CoA + Monolysocardiolipin <=> CoA + Cardiolipin (R09037, EC 2.3.1.-). Catalysed by monolysocardiolipin acyltransferase: TAFAZZIN (114201584); lysocardiolipin and lysophospholipid acyltransferase: LCLAT1.
  CDP-diacylglycerol => 1-Phosphatidyl-D-myo-inositol. CDP-diacylglycerol + myo-Inositol <=> CMP + 1-Phosphatidyl-D-myo-inositol (R01802, EC 2.7.8.11). Catalysed by CDP-diacylglycerol--inositol 3-phosphatidyltransferase: CDIPT (114214426).
  1-Acylglycerophosphoinositol => 1-Phosphatidyl-D-myo-inositol. Acyl-CoA + 1-Acylglycerophosphoinositol <=> CoA + 1-Phosphatidyl-D-myo-inositol (R09034, EC 2.3.1.-). Catalysed by lysocardiolipin and lysophospholipid acyltransferase: LCLAT1; lysophospholipid acyltransferase 7: MBOAT7 (114201804); lysophosphatidic acid acyltransferase / lysophosphatidylinositol acyltransferase: AGPAT4, AGPAT3.
  1-Acyl-sn-glycero-3-phosphoserine => Phosphatidylserine. Acyl-CoA + 1-Acyl-sn-glycero-3-phosphoserine <=> CoA + Phosphatidylserine (R09035, EC 2.3.1.-). Catalysed by lysophospholipid acyltransferase: LPCAT4; lysophospholipid acyltransferase 5: LPCAT3; lysophospholipid acyltransferase 1/2: MBOAT2, MBOAT1.
  1-Acyl-sn-glycero-3-phosphoglycerol => Phosphatidylglycerol. Acyl-CoA + 1-Acyl-sn-glycero-3-phosphoglycerol <=> CoA + Phosphatidylglycerol (R09036, EC 2.3.1.-). Catalysed by lysophosphatidylcholine acyltransferase / lyso-PAF acetyltransferase: LPCAT1, LPCAT2; lysophospholipid acyltransferase: LPCAT4; lysocardiolipin and lysophospholipid acyltransferase: LCLAT1; lysophosphatidylglycerol acyltransferase 1: LPGAT1 (114225903).

This pathway is Glycerophospholipid metabolism - Eumetopias jubatus (Steller sea lion).
KEGG pathway eju00564
Class: Metabolism > Lipid metabolism

Modules complete in this genome:
  Phosphatidylcholine (PC) biosynthesis, choline => PC (M00090)
  Phosphatidylcholine (PC) biosynthesis, PE => PC (M00091)
  Phosphatidylethanolamine (PE) biosynthesis, ethanolamine => PE (M00092)
